A KEGG organism pathway
Organism: Janibacter indicus (Prokaryotes > Bacteria > Actinomycetota > Janibacter)
Derived from the reference map by orthology, which does not show that the pathway is active here.

## Reaction sequence 1
1) Nitrate <=> Nitrite. Nitrite + Acceptor + H2O <=> Nitrate + Reduced acceptor (R00798, EC 1.7.99.-). Catalysed by assimilatory nitrate reductase electron transfer subunit: ASJ30_10750; assimilatory nitrate reductase catalytic subunit: ASJ30_10745.
2) Nitrite => Ammonia. Ammonia + 3 NAD+ + 2 H2O <=> Nitrite + 3 NADH + 3 H+ (R00787, EC 1.7.1.15). Catalysed by nitrite reductase (NADH) large subunit: ASJ30_10755; nitrite reductase (NADH) small subunit: ASJ30_10760.

## Further reactions
* Ammonia => L-Glutamine. ATP + L-Glutamate + Ammonia <=> ADP + Orthophosphate + L-Glutamine (R00253, EC 6.3.1.2). Catalysed by glutamine synthetase: ASJ30_06340, ASJ30_09090.
* L-Glutamate <=> Ammonia. L-Glutamate + NAD+ + H2O <=> 2-Oxoglutarate + Ammonia + NADH + H+ (R00243, EC 1.4.1.2, 1.4.1.3). Catalysed by glutamate dehydrogenase (NAD(P)+): ASJ30_15265; glutamate dehydrogenase: ASJ30_11015.
* L-Glutamate <=> Ammonia. L-Glutamate + NADP+ + H2O <=> 2-Oxoglutarate + Ammonia + NADPH + H+ (R00248, EC 1.4.1.13, 1.4.1.3, 1.4.1.4). Catalysed by glutamate dehydrogenase (NAD(P)+): ASJ30_15265; glutamate dehydrogenase (NADP+): ASJ30_00810; glutamate synthase (NADPH) large chain: ASJ30_08555; glutamate synthase (NADPH) small chain: gltD (ASJ30_08550).
* L-Glutamine => L-Glutamate. 2 L-Glutamate + NADP+ <=> L-Glutamine + 2-Oxoglutarate + NADPH + H+ (R00114, EC 1.4.1.13). Catalysed by glutamate synthase (NADPH) large chain: ASJ30_08555; glutamate synthase (NADPH) small chain: gltD.
* CO2 => HCO3-. HCO3- + H+ <=> CO2 + H2O (R10092, EC 4.2.1.1). Catalysed by carbonic anhydrase: ASJ30_03040.
* 2-Nitropropane => Nitrite. Ethylnitronate + Oxygen + Reduced FMN <=> Acetaldehyde + Nitrite + FMN + H2O (R00025, EC 1.13.12.16). Catalysed by nitronate monooxygenase: ASJ30_00545, ASJ30_14970.

## Other genes on the map
* ASJ30_10740: nitrate transporter [K02575]

The pathway described above: Nitrogen metabolism - Janibacter indicus
KEGG pathway jte00910
Class: Metabolism > Energy metabolism
